Galactose metabolism in Zobellia uliginosa MAR 2009 138
Subsystem of EMBL GEMs Zobellia uliginosa MAR 2009 138, a genome-scale metabolic model of Zobellia uliginosa MAR 2009 138. It holds 3 reactions and 1 gene.
The model file names no subsystems; reactions are grouped by the subsystem or pathway that their identifiers have in BiGG, VMH, KEGG or MetaCyc, so a group may be only a fragment of its pathway.

1. 6-phospho-beta-galactosidase
   H2O + Lactose-6-phosphate => D-Glucose + D-Galactose 6-phosphate  (cytosol)
   Genes: WP_051915342.1

2. Galactose-6-phosphate isomerase
   D-Galactose 6-phosphate <=> D-Tagatose 6-phosphate  (cytosol)

3. Galactose 1 phosphate uridylyltransferase, EC 2.7.7.64
   Alpha-D-Galactose 1-phosphate + H+ + UTP <=> Diphosphate + UDPgalactose  (cytosol)